Pentose and glucuronate interconversions - Gordonia insulae
KEGG pathway gom00040
Organism: Gordonia insulae (Prokaryotes > Bacteria > Actinomycetota > Gordonia)
Projected from a reference pathway through KEGG orthologs, so not all of it need apply to this organism.
Class: Metabolism > Carbohydrate metabolism

[Reactions]
* UDP-glucose <=> UDP-glucuronate. UDP-glucose + H2O + 2 NAD+ <=> UDP-glucuronate + 2 NADH + 2 H+ (R00286, EC 1.1.1.22). Catalysed by UDPglucose 6-dehydrogenase: rkpK_1 (D7316_04180), rkpK_2 (D7316_04699).
* Xylitol <=> D-Xylulose. Xylitol + NAD+ <=> D-Xylulose + NADH + H+ (R01896, EC 1.1.1.14). Catalysed by L-iditol 2-dehydrogenase: gutB_1 (D7316_01210).
* D-Xylulose <=> D-Xylulose 5-phosphate. ATP + D-Xylulose <=> ADP + D-Xylulose 5-phosphate (R01639, EC 2.7.1.17). Catalysed by xylulokinase: xylB_1 (D7316_01208).
* D-Glucose 1-phosphate => UDP-glucose. UTP + D-Glucose 1-phosphate <=> Diphosphate + UDP-glucose (R00289, EC 2.7.7.9). Catalysed by UTP--glucose-1-phosphate uridylyltransferase: gtaB (D7316_01801).
* L-Xylulose <=> L-Xylulose 1-phosphate. ATP + L-Xylulose <=> ADP + L-Xylulose 1-phosphate (R01902, EC 2.7.1.5). Catalysed by rhamnulokinase: rhaB (D7316_03864).
* L-Xylulose <=> L-Lyxose (R01906, EC 5.3.1.-). Catalysed by L-rhamnose isomerase / sugar isomerase: xylA_1 (D7316_03866).
* 2,5-Dioxopentanoate => 2-Oxoglutarate. 2,5-Dioxopentanoate + NADP+ + H2O <=> 2-Oxoglutarate + NADPH + H+ (R00264, EC 1.2.1.26). Catalysed by 2,5-dioxopentanoate dehydrogenase: D7316_03840.
* D-Ribulose 5-phosphate <=> D-Xylulose 5-phosphate (R01529, EC 5.1.3.1). Catalysed by ribulose-phosphate 3-epimerase: rpe (D7316_00876).
* D-Ribulose 1-phosphate <=> Glycerone phosphate + Glycolaldehyde (R12696, EC 4.1.2.17). Catalysed by L-fuculose-phosphate aldolase: fucA (D7316_05126).
